# Renin-angiotensin system - Phocoena sinus (vaquita)
KEGG pathway psiu04614
Organism: Phocoena sinus (vaquita) (Eukaryotes > Animals > Mammals > Artiodactyla)
Genes are placed on KEGG's reference pathway by orthology. The organism may not use every step.
Class: Organismal Systems > Endocrine system

[Interactions and regulation (reference wiring, genes placed by orthology)]
- Angiotensin (1-7) activates MAS1.
- Alamandine activates MRGPRD.
- REN activates ATP6AP2.
- Angiotensin II activates AGTR2 and AGTR1.
- Angiotensin A activates AGTR2 and AGTR1.
- Angiotensin IV activates LNPEP.
- Angiotensin III activates AGTR2 and AGTR1.

[Genes]
- LNPEP (116750716): leucyl-cystinyl aminopeptidase [K01257; EC 3.4.11.3]
- ACE (116745506): LOW QUALITY PROTEIN: angiotensin-converting enzyme [K01283; EC 3.4.15.1]
- PRCP (116758195): lysosomal Pro-X carboxypeptidase isoform X1 [K01285; EC 3.4.16.2]
- 116749160: cathepsin G-like isoform X1 [K01319; EC 3.4.21.20]
- 116749990: cathepsin G-like isoform X1 [K01319; EC 3.4.21.20]
- PREP (116763520): prolyl endopeptidase [K01322; EC 3.4.21.26]
- 116743839: kallikrein-1-like isoform X1 [K01325; EC 3.4.21.35]
- 116749161: LOW QUALITY PROTEIN: mast cell protease 2-like [K01329; EC 3.4.21.39]
- REN (116742821): renin isoform X1 [K01380; EC 3.4.23.15]
- MME (116753358): neprilysin isoform X1 [K01389; EC 3.4.24.11]
- THOP1 (116751758): thimet oligopeptidase isoform X1 [K01392; EC 3.4.24.15]
- 116761195: LOW QUALITY PROTEIN: thimet oligopeptidase-like [K01392; EC 3.4.24.15]
- NLN (116751651): neurolysin, mitochondrial isoform X1 [K01393; EC 3.4.24.16]
- AGTR1 (116753672): type-1 angiotensin II receptor [K04166]
- AGTR2 (116747973): type-2 angiotensin II receptor [K04167]
- MAS1 (116763227): proto-oncogene Mas [K04303]
- MRGPRD (116758420): Mas-related G protein-coupled receptor member D [K08392]
- CPA3 (116753315): LOW QUALITY PROTEIN: mast cell carboxypeptidase A [K08780; EC 3.4.17.1]
- ACE2 (116747656): angiotensin-converting enzyme 2 isoform X1 [K09708; EC 3.4.17.23]
- AGT (116742047): angiotensinogen [K09821]
- ANPEP (116749663): aminopeptidase N [K11140; EC 3.4.11.2]
- ENPEP (116754464): glutamyl aminopeptidase isoform X1 [K11141; EC 3.4.11.7]
- CTSA (116739727): LOW QUALITY PROTEIN: lysosomal protective protein [K13289; EC 3.4.16.5]
- ATP6AP2 (116747284): renin receptor [K19514]
